Guanine degradation in Photobacterium jeanii

Class: Purine metabolism. Proteins placed by automatic annotation (unreviewed entries).

Sub-pathway: xanthine from guanine
Step 1 of 1: guanine deaminase (EC 3.5.4.3). Genes: A3K86_18560 (A0A178K2L8)
  guanine + H2O + H(+) = xanthine + NH4(+) [RHEA:14665]
